Canavanine biosynthesis

Organism: Prunus avium
Source: Plant Reactome R-PAV-1119444; GO: amino acid biosynthetic process (GO:0008652)

Inferred computationally, by protein orthology, from the curated rice pathway; names of forms and residue numbers follow that pathway's proteins.

Part of: Amino acid biosynthesis

Steps in order:

Step 1. L-canaline+carbamoyl-phosphate->O-ureidohomoserine+phosphate
Reaction: L-canaline + CAP -> O-ureidohomoserine + Pi
Takes place in: cytosol
Enzyme or catalyst: PYRB, ornithine carbamoyltransferase activity (EC 2.1.3.3)
Where:
  CAP = carbamoyl phosphate(2-)
Followed by: step 2

Step 2. O-ureidohomoserine+L-aspartate+ATP->canavaninosuccinate+AMP+diphosphate
Reaction: O-ureidohomoserine + L-Asp + ATP -> canavaninosuccinate + AMP + PPi
Takes place in: cytosol
Enzyme or catalyst: Homologues of argininosuccinate synthase (LOC_OS12G13320.1), argininosuccinate synthase activity (EC 6.3.4.5)
Where:
  L-Asp = L-aspartate(1-)
  Homologues of argininosuccinate synthase (LOC_OS12G13320.1) = any of Pav_sc0000514.1_g280.1.mk, Pav_sc0000063.1_g140.1.mk

Participating genes (3): PYRB, Pav_sc0000063.1_g140.1.mk, Pav_sc0000514.1_g280.1.mk